A KEGG organism pathway
Organism: Lagopus muta (rock ptarmigan) (Eukaryotes > Animals > Birds > Galliformes)
Genes are placed on KEGG's reference pathway by orthology. The organism may not use every step.

Interactions and regulation (reference wiring, genes placed by orthology)
- Key: -> activation, -| inhibition, => induced expression, =| repressed expression, --- binding, -+- dissociation, ..> indirect effect, -/- lost interaction, ... state change.
- SEC13/SEC31A/SEC31B --- SEC23B group (SEC23B, SEC23A, SEC24D, SEC24B, SEC24C, SEC24A); SAR1A/SAR1B
- PREB -> SAR1A/SAR1B
- ERO1A/ERO1B -> P4HB group (P4HB, PDIA4, PDIA6, ERP29, TXNDC5)
- SVIP -| UBXN4 group (UBXN4, UBXN2A, UBXN6, NSFL1C); NPLOC4
- SVIP --- VCP/125686418 [VCP]
- UBXN4 group --- VCP/125686418 [VCP]
- NPLOC4 --- VCP/125686418 [VCP]; UFD1
- EIF2AK3 phosphorylates EIF2S1
- EIF2AK3 -> NFE2L2
- EIF2S1 -> ATF4
- WFS1 -| ATF6
- ERN2/ERN1 -> TRAF2; XBP1
- TRAF2 -> MAP3K5
- BCL2 -| BAK1
- BAK1 -> CAPN11/CAPN2

Genes
- OST4 (125689831): dolichyl-diphosphooligosaccharide---protein glycosyltransferase subunit 4 [K00730]
- MOGS (125691833): mannosyl-oligosaccharide glucosidase isoform X1 [K01228; EC 3.2.1.106]
- MAN1C1 (125683960): mannosyl-oligosaccharide 1,2-alpha-mannosidase IC [K01230; EC 3.2.1.113]
- MAN1A1 (125688695): mannosyl-oligosaccharide 1,2-alpha-mannosidase IA [K01230; EC 3.2.1.113]
- MAN1A2 (125689243): mannosyl-oligosaccharide 1,2-alpha-mannosidase IB [K01230; EC 3.2.1.113]
- CAPN11 (125689414): calpain-11 [K01367; EC 3.4.22.52]
- NGLY1 (125696107): peptide-N(4)-(N-acetyl-beta- glucosaminyl)asparagine amidase [K01456; EC 3.5.1.52]
- BCL2 (125690650): apoptosis regulator Bcl-2 [K02161]
- SKP1 (125700066): S-phase kinase-associated protein 1 [K03094]
- TRAF2 (125702608): TNF receptor-associated factor 2 isoform X1 [K03173; EC 2.3.2.27]
- EIF2S1 (125694385): translation initiation factor 2 subunit 1 [K03237]
- HSPA8 (125703699): heat shock cognate 71 kDa protein [K03283]
- CUL1 (125690624): cullin-1 isoform X1 [K03347]
- CAPN2 (125690047): calpain-2 catalytic subunit [K03853; EC 3.4.22.53]
- RBX1 (125686379): E3 ubiquitin-protein ligase RBX1 [K03868; EC 2.3.2.32]
- HSP90AB1 (125689413): heat shock protein HSP 90-beta [K04079]
- HSP90AA1 (125695572): heat shock protein HSP 90-alpha [K04079]
- ATF4 (125686631): cyclic AMP-dependent transcription factor ATF-4 [K04374]
- MAP3K5 (125690192): mitogen-activated protein kinase kinase kinase 5 isoform X1 [K04426; EC 2.7.11.25]
- MAPK10 (125691554): mitogen-activated protein kinase 10 isoform X1 [K04440; EC 2.7.11.24]
- MAPK8 (125693785): mitogen-activated protein kinase 8 isoform X1 [K04440; EC 2.7.11.24]
- MAPK9 (125700042): mitogen-activated protein kinase 9 isoform X1 [K04440; EC 2.7.11.24]
- UBQLN4 (125685681): ubiquilin-4 [K04523]
- UBQLN1 (125686645): ubiquilin-1 [K04523]
- 125703263: ubiquilin-1-like [K04523]
- UBE2J2 (125703360): ubiquitin-conjugating enzyme E2 J2 [K04554; EC 2.3.2.23]
- UBE2G2 (125697581): ubiquitin-conjugating enzyme E2 G2 isoform X1 [K04555; EC 2.3.2.23]
- PRKN (125690073): E3 ubiquitin-protein ligase parkin [K04556; EC 2.3.2.31]
- NFE2L2 (125696872): nuclear factor erythroid 2-related factor 2 isoform X1 [K05638]
- UBE2D3 (125692699): ubiquitin-conjugating enzyme E2 D3 isoform X1 [K06689; EC 2.3.2.23]
- UBE2D1 (125693264): ubiquitin-conjugating enzyme E2 D1 isoform X1 [K06689; EC 2.3.2.23]
- UBE2D2 (125700078): ubiquitin-conjugating enzyme E2 D2 isoform X1 [K06689; EC 2.3.2.23]
- STT3B (125695750): dolichyl-diphosphooligosaccharide--protein glycosyltransferase subunit STT3B [K07151; EC 2.4.99.18]
- STT3A (125703742): dolichyl-diphosphooligosaccharide--protein glycosyltransferase subunit STT3A [K07151; EC 2.4.99.18]
- SEC61G (125695866): protein transport protein Sec61 subunit gamma isoform X1 [K07342]
- MBTPS2 (125697737): membrane-bound transcription factor site-2 protease [K07765; EC 3.4.24.85]
- SAR1A (125693614): GTP-binding protein SAR1a [K07953; EC 3.6.5.-]
- SAR1B (125700435): GTP-binding protein SAR1b [K07953; EC 3.6.5.-]
- CANX (125700196): calnexin isoform X1 [K08054]
- PDIA3 (125698296): protein disulfide-isomerase A3 [K08056; EC 5.3.4.1]
- CALR3 (125684887): calreticulin [K08057]
- MBTPS1 (125699213): membrane-bound transcription factor site-1 protease [K08653; EC 3.4.21.112]
- ERN2 (125700522): serine/threonine-protein kinase/endoribonuclease IRE2 isoform X1 [K08852; EC 2.7.11.1, 3.1.26.-]
- ERN1 (125702215): serine/threonine-protein kinase/endoribonuclease IRE1 isoform X1 [K08852; EC 2.7.11.1, 3.1.26.-]
- EIF2AK3 (125692074): eukaryotic translation initiation factor 2-alpha kinase 3 [K08860; EC 2.7.11.1]
- XBP1 (125701812): X-box-binding protein 1 isoform X1 [K09027]
- ATF6 (125693247): cyclic AMP-dependent transcription factor ATF-6 alpha isoform X1 [K09054]
- SEC61B (125690956): protein transport protein Sec61 subunit beta [K09481]
- HSPH1 (125689584): heat shock protein 110kDa [K09485]
- HSPA4L (125691574): heat shock protein 110kDa [K09485]
- HYOU1 (125703632): hypoxia up-regulated 1 [K09486]
- HSP90B1 (125690016): endoplasmin [K09487]
- HSPA5 (125702436): endoplasmic reticulum chaperone BiP [K09490; EC 5.6.1.10]
- 125685712: dnaJ homolog subfamily A member 1-like isoform X1 [K09502]
- DNAJA1 (125686499): dnaJ homolog subfamily A member 1 [K09502]
- DNAJA2 (125699320): DnaJ homolog subfamily A member 2 [K09503]
- DNAJB2 (125696603): DnaJ homolog subfamily B member 2 [K09508]
- DNAJB11 (125697316): DnaJ homolog subfamily B member 11 [K09517]
- DNAJB12 (125694178): DnaJ homolog subfamily B member 12 [K09518]
- DNAJC1 (125695849): DnaJ homolog subfamily C member 1 [K09521]
- DNAJC3 (125687883): DnaJ homolog subfamily C member 3 [K09523]
- DNAJC5G (125689675): DnaJ homolog subfamily C member 5 [K09525]
- DNAJC5B (125690791): DnaJ homolog subfamily C member 5 [K09525]
- DNAJC5 (125701207): DnaJ homolog subfamily C member 5 [K09525]
- DNAJC10 (125696760): dnaJ homolog subfamily C member 10 [K09530; EC 1.8.4.-]
- SEC63 (125689892): translocation protein SEC63 [K09540]
- CRYAA (125698148): crystallin, alpha A [K09541]
- CRYAB (125703693): alpha-crystallin B chain [K09542]
- BAG1 (125691358): BAG family molecular chaperone regulator 1 isoform X1 [K09555]
- BAG2 (125689403): BCL2-associated athanogene 2 [K09556]
- STUB1 (125700836): E3 ubiquitin-protein ligase CHIP [K09561; EC 2.3.2.27]
- P4HB (125702099): protein disulfide-isomerase [K09580; EC 5.3.4.1]
- PDIA4 (125690559): protein disulfide-isomerase A4 isoform X1 [K09582; EC 5.3.4.1]
- PDIA6 (125689879): protein disulfide-isomerase A6 [K09584; EC 5.3.4.1]
- ERP29 (125701858): endoplasmic reticulum resident protein 29 [K09586]
- LMAN1 (125686952): protein ERGIC-53 [K10080]
- LMAN2 (125700327): vesicular integral-membrane protein VIP36 [K10082]
- EDEM1 (125698802): ER degradation enhancer, mannosidase alpha-like 1 [K10084]
- EDEM2 (125701257): ER degradation enhancer, mannosidase alpha-like 2 [K10085]
- EDEM3 (125693601): ER degradation enhancer, mannosidase alpha-like 3 [K10086]
- FBXO2 (125703313): F-box only protein 2 isoform X1 [K10099]
- 125703312: F-box only protein 6-like [K10100]
- UBE2G1 (125703067): ubiquitin-conjugating enzyme E2 G1 isoform X1 [K10575; EC 2.3.2.23]
- UBE2J1 (125689978): ubiquitin-conjugating enzyme E2 J1 [K10578; EC 2.3.2.23]
- UBE4B (125703483): ubiquitin conjugation factor E4 B isoform X1 [K10597; EC 2.3.2.27]
- AMFR (125699069): E3 ubiquitin-protein ligase AMFR [K10636; EC 2.3.2.36]
- MARCHF6 (125690602): E3 ubiquitin-protein ligase MARCHF6 isoform X1 [K10661; EC 2.3.2.27]
- RNF185 (125701921): E3 ubiquitin-protein ligase RNF185 [K10666; EC 2.3.2.27]
- RAD23B (125686605): UV excision repair protein RAD23 [K10839]
- ERO1A (125695090): ERO1-like protein alpha [K10950; EC 1.8.4.-]
- SEC61A1 (125698803): protein transport protein Sec61 subunit alpha [K10956]
- SEC61A2 (125701252): protein transport protein Sec61 subunit alpha isoform X1 [K10956]
- ERO1B (125690207): ERO1-like protein beta [K10976; EC 1.8.4.-]
- DERL1 (125690663): Derlin-1 [K11519]
- UGGT2 (125687871): UDP-glucose:glycoprotein glucosyltransferase [K11718; EC 2.4.1.-]
- UGGT1 (125697559): UDP-glucose:glycoprotein glucosyltransferase [K11718; EC 2.4.1.-]
- ATXN3 (125694928): ataxin-3 isoform X1 [K11863; EC 3.4.22.-]
- SEC62 (125697544): translocation protein SEC62 [K12275]
- RPN1 (125698616): dolichyl-diphosphooligosaccharide---protein glycosyltransferase subunit 1 (ribophorin I) [K12666]
- RPN2 (125701240): dolichyl-diphosphooligosaccharide---protein glycosyltransferase subunit 2 (ribophorin II) [K12667]
- DAD1 (125684729): dolichyl-diphosphooligosaccharide---protein glycosyltransferase subunit DAD1/OST2 [K12668]
- DDOST (125703285): dolichyl-diphosphooligosaccharide---protein glycosyltransferase subunit DDOST/WBP1 [K12670]
- SSR1 (125691329): translocon-associated protein subunit alpha isoform X1 [K13249]
- SSR2 (125685834): translocon-associated protein subunit beta [K13250]
- SSR3 (125697767): translocon-associated protein subunit gamma [K13251]
- 125686418: transitional endoplasmic reticulum ATPase-like isoform X1 [K13525]
- VCP (125686897): transitional endoplasmic reticulum ATPase [K13525]
- YOD1 (125684153): ubiquitin thioesterase OTU1 [K13719; EC 3.1.2.-]
- TXNDC5 (125691470): thioredoxin domain-containing protein 5 isoform X1 [K13984; EC 5.3.4.1]
- 125701659: Derlin-2/3 [K13989]
- DERL2 (125703029): Derlin-2/3 [K13989]
- CKAP4 (125703937): cytoskeleton-associated protein 4 [K13999]
- RRBP1 (125690163): ribosome-binding protein 1 [K14000]
- SIL1 (125700465): nucleotide exchange factor SIL1 [K14001]
- PREB (125689795): prolactin regulatory element-binding protein [K14003]
- SEC13 (125698543): protein SEC13 homolog isoform X1 [K14004]
- SEC31A (125692405): protein transport protein Sec31A isoform X1 [K14005]
- SEC31B (125693410): protein transport protein Sec31B isoform X1 [K14005]
- SEC23B (125689718): protein transport protein Sec23B isoform X1 [K14006]
- SEC23A (125695507): protein transport protein Sec23A [K14006]
- SEC24D (125691902): protein transport protein Sec24D isoform X1 [K14007]
- SEC24B (125692574): protein transport protein Sec24B isoform X1 [K14007]
- SEC24C (125693092): protein transport protein Sec24C isoform X1 [K14007]
- SEC24A (125700433): protein transport protein Sec24A [K14007]
- ERLEC1 (125690086): endoplasmic reticulum lectin 1 [K14008]
- TRAM1 (125690534): translocating chain-associated membrane protein 1 [K14010]
- UBXN6 (125684860): UBX domain-containing protein 6 [K14011]
- NSFL1C (125701194): NSFL1 cofactor p47 [K14012]
- SVIP (125695165): small VCP/p97-interacting protein [K14014]
- NPLOC4 (125702120): nuclear protein localization protein 4 [K14015]
- UFD1 (125701940): ubiquitin fusion degradation protein 1 [K14016]
- PLAA (125686610): phospholipase A-2-activating protein [K14018]
- WFS1 (125692524): wolfamin [K14020]
- BAK1 (125684299): bcl-2 homologous antagonist/killer [K14021]
- SELENOS (125698280): selenoprotein S [K14025]
- SEL1L (125694353): SEL1 protein [K14026]
- HERPUD1 (125699108): homocysteine-responsive endoplasmic reticulum-resident ubiquitin-like domain member 1 protein [K14027]
- TUSC3 (125692091): dolichyl-diphosphooligosaccharide---protein glycosyltransferase subunit MAGT1/TUSC3 [K19478]
- MAGT1 (125699583): dolichyl-diphosphooligosaccharide---protein glycosyltransferase subunit MAGT1/TUSC3 [K19478]
- MAN1B1 (125702407): endoplasmic reticulum mannosyl-oligosaccharide 1,2-alpha-mannosidase isoform X1 [K23741; EC 3.2.1.209]
- UBXN4 (125696983): UBX domain-containing protein 1/4 [K24348]
- UBXN2A (125690106): UBX domain-containing protein 2A [K24349]
- OSTC (125692580): oligosaccharyltransferase complex subunit OSTC [K26501]
- TMEM258 (125695350): transmembrane protein 258 [K26502]

This pathway is Protein processing in endoplasmic reticulum - Lagopus muta (rock ptarmigan).
KEGG pathway lmut04141
Class: Genetic Information Processing > Folding, sorting and degradation

The endoplasmic reticulum (ER) is a subcellular organelle where proteins are folded with the help of lumenal chaperones. Newly synthesized peptides enter the ER via the sec61 pore and are glycosylated. Correctly folded proteins are packaged into transport vesicles that shuttle them to the Golgi complex. Misfolded proteins are retained within the ER lumen in complex with molecular chaperones. Proteins that are terminally misfolded bind to BiP and are directed toward degradation through the proteasome in a process called ER-associated degradation (ERAD). Accumulation of misfolded proteins in the ER causes ER stress and activates a signaling pathway called the unfolded protein response (UPR). In certain severe situations, however, the protective mechanisms activated by the UPR are not sufficient to restore normal ER function and cells die by apoptosis.
